One subsystem of EMBL GEMs Amycolatopsis methanolica 239, a genome-scale metabolic model of Amycolatopsis methanolica 239: 13 reactions and 7 genes.
The model file names no subsystems; reactions are grouped by the subsystem or pathway that their identifiers have in BiGG, VMH, KEGG or MetaCyc, so a group may be only a fragment of its pathway.

- H2O + NAD+ + Propanal → 2 H+ + NADH + Propionate (n-C3:0) in the cytosol. Aldehyde dehydrogenase  propanal  NAD, encoded by WP_017981326.1.
- H2O + NAD+ + Aminoacetaldehyde → Glycine + H+ + NADH in the cytosol. Aldehyde dehydrogenase  aminoacetaldehyde  NAD, encoded by WP_017981326.1.
- H2O + NAD+ + Hexanal → 2 H+ + Hexanoate (n-C6:0) + NADH in the cytosol. Aldehyde dehydrogenase  hexanal  NAD (EC 1.2.1.3, 1.2.1.36, 1.2.1.48), encoded by WP_017981326.1.
- L-Arabinose + H+ + NADPH ⇌ NADP+ + L Arabinitol in the cytosol. Arabinose reductase (EC 1.1.1.2, 1.1.1.21), encoded by WP_017982286.1 or WP_020486718.1.
- H2O + Cellobiose → 2 D-Glucose in the extracellular space. Beta glucosidase  cellobiose (EC 3.2.1.21, 3.2.1.74), encoded by WP_026153707.1.
- H2O + Alpha Methyl D glucoside → D-Glucose + Methanol in the extracellular space. Beta glucosidase  methyl alpha D glucoside (EC 3.2.1.21), encoded by WP_026153707.1.
- H2O + Beta Methylglucoside → D-Glucose + Methanol in the extracellular space. Beta glucosidase (EC 3.2.1.21), encoded by WP_026153707.1.
- H2O + Formamide → Formate + Ammonium in the cytosol. FORAMD (EC 3.5.1.49), encoded by WP_017983677.1.
- 2 Glyoxylate + H+ → CO2 + 2 Hydroxy 3 oxopropanoate in the cytosol. Glyoxalate carboligase (EC 4.1.1.47), encoded by WP_017986274.1.
- (R)-Glycerate + NAD+ ⇌ H+ + NADH + 2 Hydroxy 3 oxopropanoate in the cytosol. 2 hydroxy 3 oxopropionate reductase  NAD (EC 1.1.1, 1.1.1.60), no gene assigned.
- ATP + 2-Inosose → ADP + Dihydroxyacetone phosphate + 2 H+ + Malonate semialdehyde in the cytosol. Inositol catabolic reactions  lumped, no gene assigned.
- Beta D glucose 6 phosphate ⇌ Beta D Glucose 1 phosphate in the cytosol. B phosphoglucomutase (EC 5.4.2.6), no gene assigned.
- H+ + L-tartrate → CO2 + (R)-Glycerate in the cytosol. Tartrate decarboxylase (EC 4.1.1.73), encoded by WP_017984639.1.

Genes: WP_017981326.1, WP_017982286.1, WP_020486718.1, WP_026153707.1, WP_017983677.1, WP_017986274.1, WP_017984639.1

Subsystem: Carbohydrates and related molecules